Fructose and mannose metabolism in Campylobacter coli YH501
Subsystem of AGORA2 Campylobacter coli YH501, a genome-scale metabolic model of Campylobacter coli YH501, version 2.01. It holds 9 reactions and 5 genes.

- D-Fructose 1-phosphate ⇌ Dihydroxyacetone phosphate + D-Glyceraldehyde in the cytosol. D-Fructose 1-Phosphate D-Glyceraldehyde-3-Phosphate-Lyase (EC 4.1.2.13), encoded by Campylobacter_coli_YH501__.RAST.CDS.517.
- L-Fuculose 1-phosphate ⇌ Dihydroxyacetone phosphate + (S)-lactaldehyde in the cytosol. L-fuculose 1-phosphate aldolase (EC 4.1.2.17), no gene assigned.
- L-fucose ⇌ L-fuculose in the cytosol. L-fucose isomerase (EC 5.3.1.25), no gene assigned.
- ATP + L-fuculose → ADP + L-Fuculose 1-phosphate + H+ in the cytosol. L-fuculokinase (EC 2.7.1.51), no gene assigned.
- GDP + H+ + D-Mannose 1-phosphate → GDP-alpha-D-mannose(2-) + phosphate in the cytosol. Mannose-1-Phosphate Guanylyltransferase (GDP) (EC 2.7.7.22), encoded by Campylobacter_coli_YH501__.RAST.CDS.647.
- GDP-alpha-D-mannose(2-) → GDP-4-dehydro-6-deoxy-alpha-D-mannose(2-) + H2O in the cytosol. GDP-D-Mannose Dehydratase (EC 4.2.1.47), encoded by Campylobacter_coli_YH501__.RAST.CDS.648.
- GDP-4-dehydro-6-deoxy-alpha-D-mannose(2-) + H+ + NADPH → GDP-L-fucose(2-) + NADP+ in the cytosol. GDP-L-Fucose Synthase (EC 1.1.1.271), encoded by Campylobacter_coli_YH501__.RAST.CDS.649.
- D-Mannose 1-phosphate ⇌ D-Mannose 6-phosphate in the cytosol. Phosphomannomutase (EC 5.4.2.8), encoded by Campylobacter_coli_YH501__.RAST.CDS.360.
- D-Mannose 6-phosphate ⇌ D-Fructose 6-phosphate in the cytosol. Mannose-6-Phosphate Isomerase (EC 5.3.1.8), encoded by Campylobacter_coli_YH501__.RAST.CDS.647.

Genes: Campylobacter_coli_YH501__.RAST.CDS.517, Campylobacter_coli_YH501__.RAST.CDS.649, Campylobacter_coli_YH501__.RAST.CDS.648, Campylobacter_coli_YH501__.RAST.CDS.647, Campylobacter_coli_YH501__.RAST.CDS.360